Protein lipoylation via endogenous pathway in Marinomonas polaris DSM 16579

Class: Protein modification. Proteins placed by automatic annotation (unreviewed entries).

Sub-pathway: protein N(6)-(lipoyl)lysine from octanoyl-[acyl-carrier-protein]
Step 1 of 2: lipoyl(octanoyl) transferase (EC 2.3.1.181). Genes: lipB (SAMN02745753_02403, A0A1M5DIL4)
  octanoyl-[ACP] + L-lysyl-[protein] = N(6)-octanoyl-L-lysyl-[protein] + holo-[ACP] + H(+) [RHEA:17665]
Step 2 of 2: lipoyl synthase (EC 2.8.1.8). Genes: lipA (SAMN02745753_02404, A0A1M5DIC3)
  [[Fe-S] cluster scaffold protein carrying a second [4Fe-4S](2+) cluster] + N(6)-octanoyl-L-lysyl-[protein] + 2 oxidized [2Fe-2S]-[ferredoxin] + 2 S-adenosyl-L-methionine + 4 H(+) = [[Fe-S] cluster scaffold protein] + N(6)-[(R)-dihydrolipoyl]-L-lysyl-[protein] + 4 Fe(3+) + 2 hydrogen sulfide + 2 5'-deoxyadenosine + 2 L-methionine + 2 reduced [2Fe-2S]-[ferredoxin] [RHEA:16585]
